Organism: Carica papaya
Source: MapMan bin assignment (PLAZA 5.0)

Component SR-alpha (1):
Cpa.g.sc46.162

MapMan bin: Protein translocation > endoplasmic reticulum > co-translational insertion system > SRP (signal recognition particle) receptor complex
Identifier: 23.3.1.2
Parent bin: Protein translocation > endoplasmic reticulum > co-translational insertion system
Child terms with annotated genes: Protein translocation > endoplasmic reticulum > co-translational insertion system > SRP (signal recognition particle) receptor complex > component SR-alpha (1)
